# gene04255-v1.0-hybrid targets

Organism: Fragaria vesca
Source: PlantRegMap
Method: promoter motif matches that lie in conserved elements or pass the FunTFBS conservation filter

Targets with a functional binding site (FunTFBS) (23):
gene09295-v1.0-hybrid, gene22640-v1.0-hybrid, gene02381-v1.0-hybrid, gene24179-v1.0-hybrid, gene08072-v1.0-hybrid, gene06390-v1.0-hybrid, gene12115-v1.0-hybrid, gene26202-v1.0-hybrid, gene24947-v1.0-hybrid, gene35161-v1.0-hybrid, gene30439-v1.0-hybrid, gene13170-v1.0-hybrid, gene24158-v1.0-hybrid, gene04946-v1.0-hybrid, gene19149-v1.0-hybrid, gene04465-v1.0-hybrid, gene19490-v1.0-hybrid, gene28253-v1.0-hybrid, gene04466-v1.0-hybrid, gene30971-v1.0-hybrid, gene26861-v1.0-hybrid, gene25544-v1.0-hybrid, gene00794-v1.0-hybrid

Targets with a motif in a conserved element (83):
gene22013-v1.0-hybrid, gene17345-v1.0-hybrid, gene25903-v1.0-hybrid, gene07429-v1.0-hybrid, gene15647-v1.0-hybrid, gene03279-v1.0-hybrid, gene22720-v1.0-hybrid, gene14981-v1.0-hybrid, gene04799-v1.0-hybrid, gene03278-v1.0-hybrid, gene12910-v1.0-hybrid, gene08853-v1.0-hybrid, gene23444-v1.0-hybrid, gene09095-v1.0-hybrid, gene11291-v1.0-hybrid, gene06029-v1.0-hybrid, gene24056-v1.0-hybrid, gene15548-v1.0-hybrid, gene06716-v1.0-hybrid, gene25221-v1.0-hybrid, gene29725-v1.0-hybrid, gene19356-v1.0-hybrid, gene12580-v1.0-hybrid, gene23103-v1.0-hybrid, gene16505-v1.0-hybrid,
gene01669-v1.0-hybrid, gene09493-v1.0-hybrid, gene19840-v1.0-hybrid, gene26116-v1.0-hybrid, gene02663-v1.0-hybrid, gene18252-v1.0-hybrid, gene14001-v1.0-hybrid, gene15534-v1.0-hybrid, gene07970-v1.0-hybrid, gene11666-v1.0-hybrid, gene29746-v1.0-hybrid, gene12078-v1.0-hybrid, gene18325-v1.0-hybrid, gene26714-v1.0-hybrid, gene35018-v1.0-hybrid, gene10679-v1.0-hybrid, gene10126-v1.0-hybrid, gene27697-v1.0-hybrid, gene29118-v1.0-hybrid, gene11475-v1.0-hybrid, gene19217-v1.0-hybrid, gene18918-v1.0-hybrid, gene27474-v1.0-hybrid, gene11239-v1.0-hybrid, gene24764-v1.0-hybrid,
gene16344-v1.0-hybrid, gene35036-v1.0-hybrid, gene01664-v1.0-hybrid, gene12911-v1.0-hybrid, gene24323-v1.0-hybrid, gene17096-v1.0-hybrid, gene30307-v1.0-hybrid, gene14427-v1.0-hybrid, gene06893-v1.0-hybrid, gene05837-v1.0-hybrid, gene01875-v1.0-hybrid, gene20927-v1.0-hybrid, gene12582-v1.0-hybrid, gene32434-v1.0-hybrid, gene02614-v1.0-hybrid, gene07072-v1.0-hybrid, gene11559-v1.0-hybrid, gene29450-v1.0-hybrid, gene12247-v1.0-hybrid, gene24906-v1.0-hybrid, gene26029-v1.0-hybrid, gene10107-v1.0-hybrid, gene03815-v1.0-hybrid, gene31025-v1.0-hybrid, gene08720-v1.0-hybrid,
gene12583-v1.0-hybrid, gene19444-v1.0-hybrid, gene27915-v1.0-hybrid, gene21160-v1.0-hybrid, gene26754-v1.0-hybrid, gene00783-v1.0-hybrid, gene12579-v1.0-hybrid, gene18326-v1.0-hybrid
